AGORA2 Bacteroides uniformis str 3978 T3 i, a genome-scale metabolic model of Bacteroides uniformis str 3978 T3 i: subsystems with one or two reactions

Aminobenzoate degradation
1. 4-Nitrophenyl phosphate phosphohydrolase (4NTPPH2), EC 3.1.3.1, 3.1.3.2, 3.1.3.41
   4-nitrophenyl phosphate(2-) + Water => proton + hydrogenphosphate + 4-Hydroxynitrobenzene, p-Nitrophenol  (cytosol)
   Genes: M093_RS16555 or M093_RS11010 or M093_RS14800 or M093_RS19685 or M093_RS20025

Glutathione metabolism
1. Alanyl Aminopeptidase (Cys-Gly) (AMPTASECG), EC 3.4.11.1, 3.4.11.2, 3.4.11.23, 3.4.13.-, 3.4.13.18
   L-cysteinylglycine + Water => L-cysteine + Glycine  (cytosol)
   Genes: (M093_RS05780 or M093_RS19020) or (M093_RS17585 or M093_RS13275) or M093_RS11720
2. glutathione disulfide reductase (GTHRD), EC 1.8.1.7
   2 Reduced glutathione + Nicotinamide adenine dinucleotide phosphate <=> Oxidized glutathione + proton + Nicotinamide adenine dinucleotide phosphate - reduced  (cytosol)

Beta-alanine metabolism
1. Aspartate 1-Decarboxylase (ASP1DC), EC 4.1.1.11, 4.1.1.15
   L-aspartate + proton => beta-alanine + Carbon dioxide  (cytosol)
   Genes: M093_RS15545

Butanoate metabolism
1. Butyrate kinase, reversible (BUTKr), EC 2.7.2.7
   ATP + Butyrate <=> ADP + Butanoyl phosphate  (cytosol)
   Genes: M093_RS00615
2. Phosphate butyryltransferase (EC 2.3.1.19) (PBUTT)
   Butanoyl-CoA + hydrogenphosphate <=> Butanoyl phosphate + Coenzyme A  (cytosol)
   Genes: M093_RS00620

Benzoate degradation
1. 4-carboxymuconolactone decarboxylase (CMLDC), EC 4.1.1.44
   2-Carboxy-2,5-dihydro-5-oxofuran-2-acetate + proton => 5-Oxo-4,5-dihydrofuran-2-acetate + Carbon dioxide  (cytosol)
   Genes: M093_RS05965

Nucleotide sugar metabolism
1. Glucose-1-Phosphate Thymidylyltransferase (G1PTT), EC 2.7.7.24
   dTTP + D-Glucose 1-phosphate + proton => dTDP-glucose(2-) + Diphosphate  (cytosol)
   Genes: M093_RS11685
2. DTDPglucose 4, 6-Dehydratase (TDPGDH), EC 4.2.1.46
   dTDP-glucose(2-) => dTDP-4-dehydro-6-deoxy-alpha-D-glucose(2-) + Water  (cytosol)
   Genes: M093_RS11680

tRNA Charging
1. Glutamyl-tRNA synthetase (GLUTRS), EC 6.1.1.17
   ATP + L-glutamate + tRNA (Glu) => AMP + L-Glutamyl-tRNA(Glu) + Diphosphate  (cytosol)
   Genes: M093_RS19250

Tetrahydrobiopterin metabolism
1. GTP Cyclohydrolase I (GTPCI), EC 3.5.4.16
   GTP + Water => 7,8-dihydroneopterin 3-triphosphate(4-) + Formate + proton  (cytosol)
   Genes: M093_RS16645

Miscellaneous
1. Carboxylic Acid Dissociation (H2CO3D), EC 4.2.1.1
   Carbon dioxide + Water <=> proton + Bicarbonate  (cytosol)
   Genes: M093_RS18215

Squalene and cholesterol synthesis
1. Isopentenyl-Diphosphate D-Isomerase (IPDDI), EC 5.3.3.2
   Isopentenyl diphosphate <=> Dimethylallyl diphosphate  (cytosol)
   Genes: M093_RS19455 or M093_RS20175 or M093_RS17355

Glyoxylate and dicarboxylate metabolism
1. lacaldehyde reductase (S-propane-1,2-diol forming) (LCARS), EC 1.1.1.77
   proton + (S)-lactaldehyde + Nicotinamide adenine dinucleotide - reduced <=> (S)-propane-1,2-diol + Nicotinamide adenine dinucleotide  (cytosol)
   Genes: M093_RS14565
2. Phosphoglycolate Phosphatase (PGLYCP), EC 3.1.3.18
   2-phosphonatoglycolate(3-) + Water => glycolate + hydrogenphosphate  (cytosol)
   Genes: M093_RS15330 or M093_RS15500 or M093_RS17375 or M093_RS09070

Oxidative phosphorylation
1. Inorganic Diphosphatase (PPA), EC 3.6.1.1
   Water + Diphosphate => proton + 2 hydrogenphosphate  (cytosol)
2. Inorganic Triphosphatase (PPA2), EC 3.6.1.25
   Water + triphosphate(5-) => proton + hydrogenphosphate + Diphosphate  (cytosol)

Others
1. NADPH protein-disulfide oxidoreductase (PRODTHLOX)
   Nicotinamide adenine dinucleotide phosphate + Protein dithiol <=> proton + Nicotinamide adenine dinucleotide phosphate - reduced + Protein disulfide  (cytosol)
   Genes: M093_RS10740
2. Peptide-methionine thioredoxin-disulfide S-oxidoreductase (TRDOXOX)
   Water + Peptide-L-methionine + Oxidized thioredoxin <=> Peptide-L-methionine (R)-S-oxide + Reduced thioredoxin  (cytosol)
   Genes: M093_RS12095

Sulfur metabolism
1. Sulfate adenyltransferase (SADT2), EC 2.7.7.4
   ATP + GTP + Water + sulfate => 5-adenylyl sulfate(2-) + GDP + hydrogenphosphate + Diphosphate  (cytosol)
   Genes: M093_RS04135 and M093_RS04130
2. Thioredoxin reductase (EC 1.8.1.9) (TRDRr)
   proton + Nicotinamide adenine dinucleotide phosphate - reduced + Oxidized thioredoxin <=> Nicotinamide adenine dinucleotide phosphate + Reduced thioredoxin  (cytosol)
   Genes: M093_RS11150

ROS detoxification
1. Superoxide Dismutase (SPODM), EC 1.15.1.1
   2 proton + 2 superoxide => Hydrogen peroxide + O2  (cytosol)
   Genes: M093_RS05855
2. hydrogen peroxide reductase (thioredoxin) (THIORDXi), EC 1.11.1.7
   Hydrogen peroxide + Reduced thioredoxin => 2 Water + Oxidized thioredoxin  (cytosol)
   Genes: M093_RS17840 or M093_RS03760